EMBL GEMs Carnobacterium divergens DSM 20623 66: Nucleotide Salvage Pathway
Organism: Carnobacterium divergens DSM 20623 66
84 reactions and 47 genes.
The model file names no subsystems; reactions are grouped by the subsystem or pathway that their identifiers have in BiGG, VMH, KEGG or MetaCyc, so a group may be only a fragment of its pathway.

reaction | equation | compartment | EC | gene rule | PMID
Adenylate kinase | AMP + ATP <-> 2 ADP | cytosol | 2.7.4.3 | DY202_RS01335 [WP_034572086_1] | -
Adentylate kinase (GTP) | AMP + GTP <-> ADP + GDP | cytosol | 2.7.4.4 | - | -
Adenylate cyclase | ATP -> CAMP + Diphosphate | cytosol | 4.6.1.1 | - | -
3',5'-cyclic-nucleotide phosphodiesterase | CAMP + H2O -> AMP + H+ | cytosol | 3.1.4.53 | DY202_RS09820 [WP_034568473_1] | -
ATP amine hydrolysis (spontaneous) | ATP + H+ + H2O -> ITP + Ammonium | cytosol | 3.5.4.18 | none (spontaneous) | -
Adentylate kinase (ITP) | AMP + ITP <-> ADP + IDP | cytosol | - | - | -
Nucleoside-triphosphatase (ITP) | H2O + ITP -> H+ + IDP + Phosphate | cytosol | 3.6.1.5 | WP_034569417.1 | -
Nucleoside triphosphate pyrophosphorylase (itp) | H2O + ITP -> H+ + IMP + Diphosphate | cytosol | 3.6.1.8 | DY202_RS11285 [WP_034573263_1] | -
CMP nucleosidase | CMP + H2O -> Cytosine + Alpha-D-Ribose 5-phosphate | cytosol | 3.2.2.10 | - | -
Cytosine deaminase | Cytosine + H+ + H2O -> Ammonium + Uracil | cytosol | 3.5.4.1 | DY202_RS11325 [WP_034573245_1] | -
Deoxyuridine phosphorylase | Deoxyuridine + Phosphate <-> 2-Deoxy-D-ribose 1-phosphate + Uracil | cytosol | 2.4.2.4 | DY202_RS10140 [WP_034568380_1] or DY202_RS00120 [WP_034573887_1] | -
Purine-nucleoside phosphorylase (Deoxyadenosine) | Deoxyadenosine + Phosphate <-> 2-Deoxy-D-ribose 1-phosphate + Adenine | cytosol | 2.4.2.1 | DY202_RS10140 [WP_034568380_1] or deoD [WP_034569645_1] | -
Purine-nucleoside phosphorylase (Deoxyguanosine) | Deoxyguanosine + Phosphate <-> 2-Deoxy-D-ribose 1-phosphate + Guanine | cytosol | 2.4.2.4 | DY202_RS10140 [WP_034568380_1] or deoD [WP_034569645_1] | -
Purine-nucleoside phosphorylase (Deoxyinosine) | Deoxyinosine + Phosphate <-> 2-Deoxy-D-ribose 1-phosphate + Hypoxanthine | cytosol | 2.4.2.4 | DY202_RS10140 [WP_034568380_1] or deoD [WP_034569645_1] | -
Thymidine phosphorylase | Phosphate + Thymidine <-> 2-Deoxy-D-ribose 1-phosphate + Thymine | cytosol | 2.4.2.4 | DY202_RS00120 [WP_034573887_1] | -
Hypoxanthine phosphoribosyltransferase (Hypoxanthine) | Hypoxanthine + 5-Phospho-alpha-D-ribose 1-diphosphate -> IMP + Diphosphate | cytosol | 2.4.2.8 | hpt [WP_034573274_1] | -
Purine-nucleoside phosphorylase (Inosine) | Inosine + Phosphate <-> Hypoxanthine + Alpha-D-Ribose 1-phosphate | cytosol | 2.4.2.15 | DY202_RS10140 [WP_034568380_1] or deoD [WP_034569645_1] | -
Purine-nucleoside phosphorylase (Adenosine) | Adenosine + Phosphate <-> Adenine + Alpha-D-Ribose 1-phosphate | cytosol | 2.4.2.1 | DY202_RS10140 [WP_034568380_1] or deoD [WP_034569645_1] | -
Adenine phosphoribosyltransferase | Adenine + 5-Phospho-alpha-D-ribose 1-diphosphate -> AMP + Diphosphate | cytosol | 2.4.2.8 | DY202_RS05555 [WP_034570089_1] or purR [WP_034573954_1] | -
Purine-nucleoside phosphorylase (Guanosine) | Guanosine + Phosphate <-> Guanine + Alpha-D-Ribose 1-phosphate | cytosol | 2.4.2.15 | DY202_RS10140 [WP_034568380_1] or deoD [WP_034569645_1] | -
Guanine deaminase | Guanine + H+ + H2O -> Ammonium + Xanthine | cytosol | 3.5.4.3 | DY202_RS04365 [WP_034570650_1] | -
Purine-nucleoside phosphorylase (Xanthosine) | Phosphate + Xanthosine <-> Alpha-D-Ribose 1-phosphate + Xanthine | cytosol | 2.4.2.1 | DY202_RS10140 [WP_034568380_1] or deoD [WP_034569645_1] | -
Pyrimidine-nucleoside phosphorylase (uracil) | Phosphate + Uridine <-> Alpha-D-Ribose 1-phosphate + Uracil | cytosol | 2.4.2.3 | DY202_RS10580 [WP_034568262_1] or DY202_RS00120 [WP_034573887_1] | -
Uracil phosphoribosyltransferase | 5-Phospho-alpha-D-ribose 1-diphosphate + Uracil -> Diphosphate + UMP | cytosol | 2.4.2.9 | WP_034569745.1 or upp [WP_034571091_1] | -
5'-nucleotidase (UMP) | H2O + UMP -> Phosphate + Uridine | cytosol | 3.1.3.5 | DY202_RS04370 [WP_034570648_1] or DY202_RS00930 [WP_034573832_1] | -
Uridine kinase  ATPUridine | ATP + Uridine -> ADP + H+ + UMP | cytosol | 2.7.1.48 | udk [WP_034569237_1] | -
UMP kinase | ATP + UMP <-> ADP + UDP | cytosol | 2.7.4.4 | cmk [WP_034569554_1] or pyrH [WP_034570020_1] | -
Uridine kinase (GTP:Uridine) | GTP + Uridine -> GDP + H+ + UMP | cytosol | 2.7.1.48 | udk [WP_034569237_1] | -
Xanthine phosphoribosyltransferase | 5-Phospho-alpha-D-ribose 1-diphosphate + Xanthine -> Diphosphate + Xanthosine 5'-phosphate | cytosol | 2.4.2.8 | DY202_RS03690 [WP_034570942_1] | -
5'-nucleotidase (XMP) | H2O + Xanthosine 5'-phosphate -> Phosphate + Xanthosine | cytosol | 3.1.3.5 | DY202_RS00930 [WP_034573832_1] | -
Guanine phosphoribosyltransferase | Guanine + 5-Phospho-alpha-D-ribose 1-diphosphate -> GMP + Diphosphate | cytosol | 2.4.2.8 | DY202_RS05555 [WP_034570089_1] or hpt [WP_034573274_1] or purR [WP_034573954_1] | -
Guanylate kinase (GMP:ATP) | ATP + GMP <-> ADP + GDP | cytosol | 2.7.4.8 | gmk [WP_034569395_1] | -
5'-nucleotidase (GMP) | GMP + H2O -> Guanosine + Phosphate | cytosol | 3.1.3.5 | DY202_RS00930 [WP_034573832_1] | -
Cytidylate kinase (CMP) | ATP + CMP <-> ADP + CDP | cytosol | 2.7.4.25 | cmk [WP_034569554_1] | -
Ribonucleoside-diphosphate reductase (CDP) | CDP + Reduced thioredoxin -> DCDP + H2O + Oxidized thioredoxin | cytosol | 1.17.4.1 | nrdF [WP_034572013_1] and WP_081890723.1 | -
Cytidylate kinase (dCMP) | ATP + DCMP <-> ADP + DCDP | cytosol | 2.7.4.25 | cmk [WP_034569554_1] | -
Diguanylate cyclase | 2 GTP -> 2 Diphosphate + Cyclic diguanosine monophosphate | cytosol | - | DY202_RS09820 [WP_034568473_1] or DY202_RS08655 [WP_034568811_1] or DY202_RS06370 [WP_034569705_1] or DY202_RS04820 [WP_034570438_1] or DY202_RS02415 [WP_034571546_1] or DY202_RS11895 [WP_034573018_1] or DY202_RS11880 [WP_034573023_1] or DY202_RS11665 [WP_034573124_1] or DY202_RS11530 [WP_034573172_1] or WP_081890684.1 | -
GTP amine hydrolysis (spontaneous) | GTP + H+ + H2O -> Ammonium + XTP | cytosol | - | none (spontaneous) | -
Nucleoside triphosphate pyrophosphorylase (xtp) | H2O + XTP -> H+ + Diphosphate + Xanthosine 5'-phosphate | cytosol | 3.6.1.66 | rph [WP_034568760_1] | -
Linear diguanylate phosphodiesterase | H2O + 5-Phosphoguanylyl(3->5)guanosine -> 2 GMP + H+ | cytosol | - | - | -
Nucleoside-diphosphate kinase (ATP:UDP) | ATP + UDP <-> ADP + UTP | cytosol | 2.7.4.6 | - | -
Nucleoside triphosphate pyrophosphorylase (utp) | H2O + UTP -> H+ + Diphosphate + UMP | cytosol | 3.6.1.8 | DY202_RS11285 [WP_034573263_1] | -
Ribonucleoside triphosphate reductase  UTP | Reduced thioredoxin + UTP -> DUTP + H2O + Oxidized thioredoxin | cytosol | 1.17.4.2 | nrdD [WP_034570473_1] | -
DUTP diphosphatase | DUTP + H2O -> DUMP + H+ + Diphosphate | cytosol | 3.6.1.23 | DY202_RS00950 [WP_034572259_1] | -
5'-nucleotidase (dUMP) | DUMP + H2O -> Deoxyuridine + Phosphate | cytosol | 3.1.3.89 | DY202_RS04370 [WP_034570648_1] or DY202_RS00930 [WP_034573832_1] | -
Deoxyuridine kinase (ATP:Deoxyuridine) | ATP + Deoxyuridine -> ADP + DUMP + H+ | cytosol | 2.7.1.21 | DY202_RS03355 [WP_034571101_1] | -
Thymidylate synthase | DUMP + 5,10-Methylenetetrahydrofolate -> 7,8-Dihydrofolate + DTMP | cytosol | 2.1.1.45 | DY202_RS06590 [WP_034569631_1] | -
DTMP kinase | ATP + DTMP <-> ADP + DTDP | cytosol | 2.7.4.9 | tmk [WP_034568162_1] | -
Nucleoside-diphosphate kinase (ATP:dTDP) | ATP + DTDP <-> ADP + DTTP | cytosol | 2.7.4.6 | - | -
Nucleoside triphosphate pyrophosphorylase (dttp) | DTTP + H2O -> DTMP + H+ + Diphosphate | cytosol | 3.6.1.19 | DY202_RS11285 [WP_034573263_1] | -
5'-nucleotidase (dTMP) | DTMP + H2O -> Phosphate + Thymidine | cytosol | 3.1.3.89 | DY202_RS04370 [WP_034570648_1] or DY202_RS00930 [WP_034573832_1] | -
Thymidine kinase (ATP:thymidine) | ATP + Thymidine -> ADP + DTMP + H+ | cytosol | 2.7.1.21 | DY202_RS03355 [WP_034571101_1] | -
Uridylate kinase (dUMP) | ATP + DUMP <-> ADP + DUDP | cytosol | 2.7.4.9 | tmk [WP_034568162_1] or cmk [WP_034569554_1] or pyrH [WP_034570020_1] | -
Nicotinate-nucleotide adenylyltransferase | ATP + H+ + Nicotinate D-ribonucleotide <-> Deamino-NAD+ + Diphosphate | cytosol | 2.7.7.18 | DY202_RS08100 [WP_034569021_1] | -
5'-nucleotidase (UMP) | H2O + UMP -> Phosphate + Uridine | periplasm | 3.1.3.5 | DY202_RS12385 [WP_034572787_1] | -
5'-nucleotidase (CMP) | CMP + H2O -> Cytidine + Phosphate | cytosol | 3.1.3.91 | DY202_RS00930 [WP_034573832_1] | -
Cytidine deaminase | Cytidine + H+ + H2O -> Ammonium + Uridine | cytosol | 3.5.4.5 | WP_051915739.1 | -
ATP:cytidine 5'-phosphotransferase | ATP + Cytidine -> ADP + CMP + H+ | cytosol | 2.7.1.48 | udk [WP_034569237_1] | -
Cytidine kinase (GTP) | Cytidine + GTP -> CMP + GDP + H+ | cytosol | 2.7.1.48 | udk [WP_034569237_1] | -
5'-nucleotidase (AMP) | AMP + H2O -> Adenosine + Phosphate | cytosol | 3.1.3.5 | DY202_RS00930 [WP_034573832_1] | -
Adenosine deaminase | Adenosine + H+ + H2O -> Inosine + Ammonium | cytosol | 3.5.4.4 | WP_034572961.1 | -
Adenosine kinase | Adenosine + ATP -> ADP + AMP + H+ | cytosol | 2.7.1.74 | DY202_RS04100 [WP_034570739_1] | -
Nucleoside-triphosphatase (GTP) | GTP + H2O -> GDP + H+ + Phosphate | cytosol | 3.6.5.6 | WP_034569417.1 | -
Nucleoside-triphosphatase (CTP) | CTP + H2O -> CDP + H+ + Phosphate | cytosol | 3.6.1.5 | WP_034569417.1 | -
Nucleoside triphosphate pyrophosphorylase (gtp) | GTP + H2O -> GMP + H+ + Diphosphate | cytosol | 3.6.1.8 | DY202_RS11285 [WP_034573263_1] | -
Nucleoside triphosphate pyrophosphorylase (ctp) | CTP + H2O -> CMP + H+ + Diphosphate | cytosol | 3.6.1.8 | DY202_RS11285 [WP_034573263_1] | -
Nucleoside triphosphate pyrophosphorylase (atp) | ATP + H2O -> AMP + H+ + Diphosphate | cytosol | 3.6.1.8 | DY202_RS11285 [WP_034573263_1] | -
Nucleoside triphosphate tripolyhydrolase | GTP + H2O -> Guanosine + Inorganic triphosphate | cytosol | - | DY202_RS11915 [WP_034573919_1] | -
Pyruvate kinase(2) | H+ + Phosphoenolpyruvate + UDP -> Pyruvate + UTP | cytosol | 2.7.1.40 | - | -
Ribonucleoside-diphosphate reductase (GDP) | GDP + Reduced thioredoxin -> DGDP + H2O + Oxidized thioredoxin | cytosol | 1.17.4.1 | nrdF [WP_034572013_1] and WP_081890723.1 | -
Deoxyguanylate kinase (dGMP:ATP) | ATP + DGMP <-> ADP + DGDP | cytosol | 2.7.4.8 | gmk [WP_034569395_1] | -
Ribonucleoside triphosphate reductase  ATP | ATP + Reduced thioredoxin -> DATP + H2O + Oxidized thioredoxin | cytosol | 1.17.4.2 | nrdD [WP_034570473_1] | -
Nucleoside triphosphate pyrophosphorylase (datp) | DATP + H2O -> DAMP + H+ + Diphosphate | cytosol | 3.6.1.19 | DY202_RS05820 [WP_034569965_1] or DY202_RS11285 [WP_034573263_1] | -
Deoxyadenylate kinase | ATP + DAMP <-> ADP + DADP | cytosol | 2.7.4.3 | DY202_RS06715 [WP_034569578_1] or DY202_RS01335 [WP_034572086_1] | -
5'-nucleotidase (dAMP) | DAMP + H2O -> Deoxyadenosine + Phosphate | cytosol | 3.1.3.89 | DY202_RS00930 [WP_034573832_1] | -
Deoxyadenosine deaminase | Deoxyadenosine + H+ + H2O -> Deoxyinosine + Ammonium | cytosol | 3.5.4.4 | WP_034572961.1 | -
Ribonucleoside triphosphate reductase  GTP | GTP + Reduced thioredoxin -> DGTP + H2O + Oxidized thioredoxin | cytosol | 1.17.4.2 | nrdD [WP_034570473_1] | -
Nucleoside triphosphate pyrophosphorylase (dgtp) | DGTP + H2O -> DGMP + H+ + Diphosphate | cytosol | 3.6.1.19 | DY202_RS11285 [WP_034573263_1] | -
5'-nucleotidase (dGMP) | DGMP + H2O -> Deoxyguanosine + Phosphate | cytosol | 3.1.3.89 | DY202_RS00930 [WP_034573832_1] | -
Nucleoside triphosphate tripolyhydrolase | DGTP + H2O -> Deoxyguanosine + Inorganic triphosphate | cytosol | 3.1.5.1 | DY202_RS11915 [WP_034573919_1] | -
Ribonucleoside triphosphate reductase  CTP | CTP + Reduced thioredoxin -> DCTP + H2O + Oxidized thioredoxin | cytosol | 1.17.4.2 | nrdD [WP_034570473_1] | -
Nucleoside triphosphate pyrophosphorylase (dctp) | DCTP + H2O -> DCMP + H+ + Diphosphate | cytosol | 3.6.1.65 | DY202_RS11285 [WP_034573263_1] | -
5'-nucleotidase (dCMP) | DCMP + H2O -> Deoxycytidine + Phosphate | cytosol | 3.1.3.89 | DY202_RS00930 [WP_034573832_1] | -
Deoxycytidine deaminase | Deoxycytidine + H+ + H2O -> Deoxyuridine + Ammonium | cytosol | 3.5.4.5 | WP_051915739.1 | -

Genes: WP_034572961.1, DY202_RS01335, DY202_RS04100, DY202_RS05555, purR, DY202_RS11325, WP_051915739.1, udk, cmk, DY202_RS06715, gmk, DY202_RS09820, DY202_RS08655, DY202_RS06370, DY202_RS04820, DY202_RS02415, DY202_RS11895, DY202_RS11880, DY202_RS11665, DY202_RS11530, WP_081890684.1, tmk, DY202_RS03355, DY202_RS10140, DY202_RS00120, DY202_RS00950, DY202_RS04365, hpt, DY202_RS08100, DY202_RS04370, DY202_RS00930, DY202_RS12385, WP_034569417.1, DY202_RS11285, rph, DY202_RS05820, DY202_RS11915, deoD, DY202_RS10580, nrdF, WP_081890723.1, nrdD, DY202_RS06590, pyrH, WP_034569745.1, upp, DY202_RS03690